jasmonoyl-amino acid conjugates biosynthesis II

Organism: Citrus sinensis
Source: SweetorangeCyc enzyme list, placed on PMN pathways by enzyme name (computationally predicted pathway/genome database)

Reactions in order:
1. a jasmonate + L-leucine + ATP => a jasmonoyl-L-leucine + AMP + diphosphate (EC 6.3; RXN-10459)
   enzyme: jasmonoyl-leucine synthetase, encoded by ORANGE1.1G007464M.G, ORANGE1.1G007568M.G
2. a jasmonate + L-valine + ATP => a jasmonoyl-L-valine + AMP + diphosphate (EC 6.3; RXN-10457)
   enzyme: jasmonoyl-valine synthetase, encoded by ORANGE1.1G007464M.G, ORANGE1.1G007568M.G
3. a jasmonate + L-isoleucine + ATP => a jasmonoyl-L-isoleucine + AMP + diphosphate (EC 6.3; RXN-10455)
   enzyme: jasmonyl-isoleucine synthetase, encoded by ORANGE1.1G007464M.G, ORANGE1.1G007568M.G
   follows step 1
4. a jasmonate + L-glutamine + ATP => a jasmonoyl-glutamine + AMP + diphosphate (EC 6.3; RXN-10449)
   no enzyme is linked to this step in the database
   follows step 1, 2

Genes (2): ORANGE1.1G007464M.G, ORANGE1.1G007568M.G

Identifier: PWY-6233
Synonyms: jasmonate-amino acid conjugates biosynthesis; JA-amino acid conjugates biosynthesis; jasmonic acid-amino acid conjugates biosynthesis; jasmonoyl-amino acid biosynthesis; jasmonyl-amino acid conjugates biosynthesis
Pathway class: Jasmonate Biosynthesis
Linked pathways: a jasmonate -> jasmonic acid biosynthesis; (-)-jasmonate -> jasmonic acid biosynthesis
Evidence in the reference record: computational

Summary (from the reference record of this pathway):
Jasmonates an important class of compounds related to jasmonic acid, are found throughout the plant kingdom as well as in fungi [PMID 17513307]. These compounds may participate in a number of biological processes including resistance to herbivores and some pathogens, protection against ozone, senescence, and reproductive development (reviewed in [PMID 19025383, 17513307]). Many different jasmonate precursors and jasmonate derivatives have biological activity, including jasmonyl (JA)-amino acid conjugates. Different species may have a different array of JA-amino acid conjugates, and the biological activity of each compound may differ between species. For example, jasmonyl-isoleucine (JA-Ile) has been shown to have biological activity in a number of different plants, including Arabidopsis thaliana [PMID 15258265, 18247047], Nicotiana attenuata[PMID 17273867, 17085687], Achyranthes bidentata [PMID 18812165], barley [PMID 9315685], tomato [PMID 18458331], rice [PMID 9013895] and others. In Arabidopsis thaliana, JA-Ile promotes the interaction between COI1 (an F-box) protein and the JAZ1 repressor protein. In this manner, JA-Ile is believed to help destabilize the JAZ1 repressor and thereby promote JA-responsive transcription [PMID 17637677]. COI1 and JAZ homologs have been found in other plants, such as tomato, where they also bind in a JA-Ile-dependent manner, [PMID 18458331], indicating that JA-Ile might have a similar function in other plant species. Additional studies in Arabidopsis thaliana suggest that the specific isomeric forms of the same jasmonate can have very different biological effects [PMID 19349968]. Interestingly, in Polygonum longisetum, a weed commonly found in Japan, a treatment of 100 uM JA-Ile fails to stimulate the normal JA-responsive emissions of volatile sesquiterpenes indicating that even JA-Ile may not be similarly effective in all plants. Other differences in biological activity have been observed across species for many other conjugates including JA-ACC, JA-leucine, and JA-valine. In N.attenuata, jasmonate signaling is an important part of the response to herbivory [PMID 17513307]. The level of JA as well as JA-Ile, JA-Leu, JA-Val, and JA-Gln all rise in response to wounding and treatment with oral secretions from the herbivorous tobacco hornworm. On the other hand, JA-Trp, JA-Met, and JA-ACC have not been detected in this species [PMID 17513307]. JA-Ile is involved in herbivore resistance [PMID 17085687], but JA-Val and JA-Leu do not appear to stimulate herbivore defense responses [PMID 18065562]. It is unclear whether these are storage forms of JA or catabolic intermediates. Another important phytohormone, indole-3-acetic acid (IAA), can be conjugated with several amino acids, as shown in the indole-3-acetate inactivation VIII pathway for Arabidopsis thaliana. Some of these compounds, such as IAA-aspartate are targeted for further breakdown ([PMID 9733548], (see indole-3-acetate inactivation IV), while others, such as, IAA-alanine may serve as storage forms. A family of amido hydrolases can release free, active IAA from some of these "storage" IAA conjugates [PMID 7792259, 10072397]. But, to date, no JA-amido hydrolases (that can release free JA from the amino acid conjugates) have been identified in plants. However, this enzymatic activity has been detected in the fungus, Botryodiplodia theobromae [PMID 9141491]. Further work will be required to determine the metabolic and functional fate of the "inactive" JA-amino acid conjugates identified in N. attenuata. Reduced levels of JAR4 and JAR6 transcripts lead to lower levels of JA-Ile, JA-Leu, and JA-Val, suggesting that the in vivo synthesis of these compounds requires these enzymes. JA-Gln levels are not affected in these mutants, indicating that at least one other enzyme capable of generating jasmonyl-amino acid conjugates exists in this species [PMID 17273867, 17085687].
